Xam_Biomass&Xanthan(completed_feb21)_model (davidoctaviobotero/Xpm_metabolic_model): Valine, leucine and isoleucine degradation
Organism: Xanthomonas phaseoli pv. manihotis str. CIO151
9 reactions and 12 genes.
The model file names no subsystems; reactions are grouped by the subsystem or pathway that their identifiers have in BiGG, VMH, KEGG or MetaCyc, so a group may be only a fragment of its pathway.

reaction | equation | compartment | EC | gene rule | PMID
DHRT_ivcoa: Dihydrolipoyllysine-residue (2-methylpropanoyl)transferase, Isovaleryl-CoA forming | Dihydrolipoamide C8H17NOS2 + Isovaleryl-CoA <=> S-(3-Methylbutanoyl)-dihydrolipoamide + CoA | cytosol | 2.3.1.168 | 1185660.4.peg.412 | -
MOD_3mhtpp: 3-methyl-2-oxobutanoate dehydrogenase, 3-Methyl-1-hydroxybutyl-ThPP transforming | 3-Methyl-1-hydroxybutyl-ThPP + Lipoamide C8H15NOS2 <=> S-(3-Methylbutanoyl)-dihydrolipoamide + Thiamine diphosphate | cytosol | 1.2.4.4 | 1185660.4.peg.415 and 1185660.4.peg.414 | -
MOD: 3-methyl-2-oxobutanoate dehydrogenase | 3-Methyl-2-oxobutanoate + H+ + Thiamine diphosphate => 2-Methyl-1-hydroxypropyl-ThPP + CO2 | cytosol | 1.2.4.4 | 1185660.4.peg.415 and 1185660.4.peg.414 | -
MOD_4mop: 3-methyl-2-oxobutanoate dehydrogenase, 4-Methyl-2-oxopentanoate transforming | 4-Methyl-2-oxopentanoate + H+ + Thiamine diphosphate => 3-Methyl-1-hydroxybutyl-ThPP + CO2 | cytosol | 1.2.4.4 | 1185660.4.peg.415 and 1185660.4.peg.414 | -
ECOAH12: 3-hydroxyacyl-CoA dehydratase (3-hydroxyisobutyryl-CoA) (mitochondria) | 2-Methylprop-2-enoyl-CoA + H2O <=> (S)-3-Hydroxyisobutyryl-CoA | cytosol | 4.2.1.17 | 1185660.4.peg.1538 or (1185660.4.peg.912 or 1185660.4.peg.1548 or 1185660.4.peg.1440 or 1185660.4.peg.2234 or 1185660.4.peg.2984) | -
ECOAH9ir: 2 Methylprop 2 enoyl CoA  2 Methylbut 2 enoyl CoA | Trans-2-Methylbut-2-enoyl-CoA + H2O <=> (S)-3-Hydroxy-2-methylbutyryl-CoA | cytosol | 4.2.1.17 | (1185660.4.peg.912 or 1185660.4.peg.2984 or 1185660.4.peg.1548 or 1185660.4.peg.1440 or 1185660.4.peg.2234) or 1185660.4.peg.1538 | -
HACD9: 3 hydroxyacyl CoA dehydrogenase  2 Methylacetoacetyl CoA | 2-Methyl-3-acetoacetyl-CoA + H+ + NADH <=> (S)-3-Hydroxy-2-methylbutyryl-CoA + NAD+ | cytosol | 1.1.1.178, 1.1.1.35 | (1185660.4.peg.1538 and (1185660.4.peg.1548 or 1185660.4.peg.2234)) or (1185660.4.peg.2234 or 1185660.4.peg.1548) | -
MCCC: Methylcrotonoyl-CoA carboxylase | 3-Methylglutaconyl-CoA + ADP C10H12N5O10P2 + H+ + Phosphate <=> 3-Methylbut-2-enoyl-CoA + ATP C10H12N5O13P3 + Bicarbonate | cytosol | 6.4.1.4 | 1185660.4.peg.254 or (unknown gene and 1185660.4.peg.255) | -
MMSDH: Methylmalonate-semialdehyde dehydrogenase (acylating) | CO2 + NADH + Propanoyl-CoA <=> CoA + mmsa + NAD+ | cytosol | 1.2.1.27 | 1185660.4.peg.1536 | -

Genes: 1185660.4.peg.412, 1185660.4.peg.1538, 1185660.4.peg.912, 1185660.4.peg.1548, 1185660.4.peg.1440, 1185660.4.peg.2234, 1185660.4.peg.2984, 1185660.4.peg.254, 1185660.4.peg.255, 1185660.4.peg.1536, 1185660.4.peg.415, 1185660.4.peg.414